One subsystem of EMBL GEMs Prevotella pallens ATCC 700821, a genome-scale metabolic model of Prevotella pallens ATCC 700821: 8 reactions and 10 genes.
The model file names no subsystems; reactions are grouped by the subsystem or pathway that their identifiers have in BiGG, VMH, KEGG or MetaCyc, so a group may be only a fragment of its pathway.

reaction | equation | compartment | EC | gene rule | PMID
Alanyl aminopeptidase (cys-gly) | Cys-Gly + H2O → L-Cysteine + Glycine | cytosol | 3.4.13.18 | WP_006044439.1 or WP_040595819.1 | -
Cysteine Desulfhydrase | L-Cysteine + H2O → Hydrogen sulfide + Ammonium + Pyruvate | cytosol | 4.4.1.8 | WP_040595636.1 | -
Sulfate adenyltransferase | ATP + GTP + H2O + Sulfate → Adenosine 5'-phosphosulfate + GDP + Phosphate + Diphosphate | cytosol | 2.7.7.4 | WP_006045674.1 | -
Adenylyl-sulfate kinase | Adenosine 5'-phosphosulfate + ATP → ADP + H+ + 3'-Phosphoadenylyl sulfate | cytosol | 2.7.1.25 | WP_006044601.1 | -
Phosphoadenylyl-sulfate reductase (thioredoxin) | 3'-Phosphoadenylyl sulfate + Reduced thioredoxin → 2 H+ + Adenosine 3',5'-bisphosphate + Sulfite + Oxidized thioredoxin | cytosol | 1.8.4.8 | trxA [WP_004361992_1] | -
3',5'-bisphosphate nucleotidase | H2O + Adenosine 3',5'-bisphosphate → AMP + Phosphate | cytosol | 3.1.3.7 | WP_006044365.1 | -
Serine O-acetyltransferase | Acetyl-CoA + L-Serine ⇌ O-Acetyl-L-serine + Coenzyme A | cytosol | 2.3.1.30 | DX009_RS01190 [WP_006043805_1] or WP_006044751.1 | -
O-acetyl-L-serine sulfhydrylase | O-Acetyl-L-serine + Thiosulfate → Acetate + S-Sulfo-L-cysteine | cytosol | 2.5.1.47 | WP_006046228.1 | -

Subsystem: Cysteine Metabolism